Organism: Amborella trichopoda
Source: MapMan bin assignment (PLAZA 5.0)

Biosynthesis (7):
ATR0001G031, ATR0057G008, ATR0149G007, ATR0598G213, ATR0605G034, ATR0686G142, ATR1098G061

Export (1):
ATR0751G105

Exine formation (3):
ATR0582G070, ATR0681G348, ATR0618G171

MapMan bin: Cell wall organisation > sporopollenin
Identifier: 21.8
Parent bin: Cell wall organisation
Child terms with annotated genes: Cell wall organisation > sporopollenin > biosynthesis (7); Cell wall organisation > sporopollenin > export (1); Cell wall organisation > sporopollenin > exine wall formation (3)
